Organism: Methylobacterium tarhaniae. Proteins placed by automatic annotation (unreviewed entries).

Member: 4-hydroxybenzoate polyprenyltransferase (EC 2.5.1.39). Genes: ubiA (VQ03_18560, A0A0J6SVV1)
  all-trans-octaprenyl diphosphate + 4-hydroxybenzoate = 4-hydroxy-3-(all-trans-octaprenyl)benzoate + diphosphate [RHEA:27782]
Member: 2-methoxy-6-polyprenyl-1,4-benzoquinol methylase (EC 2.1.1.201); demethylmenaquinone methyltransferase (EC 2.1.1.163). Genes: ubiE (VQ03_10360, A0A0J6VTW1)
  a 2-methoxy-6-(all-trans-polyprenyl)benzene-1,4-diol + S-adenosyl-L-methionine = a 5-methoxy-2-methyl-3-(all-trans-polyprenyl)benzene-1,4-diol + S-adenosyl-L-homocysteine + H(+) [RHEA:28286]
  a 2-demethylmenaquinol + S-adenosyl-L-methionine = a menaquinol + S-adenosyl-L-homocysteine + H(+) [RHEA:42640]
Other members. Genes: VQ03_10365 (A0A0J6T9W4), VQ03_08165 (A0A0J6TCA7), VQ03_03185 (A0A0J6TEU7)

Pathway: ubiquinone biosynthesis (cofactor biosynthesis) in Methylobacterium tarhaniae.
